Creatine biosynthesis in Asarcornis scutulata

Class: Amine and polyamine biosynthesis. Proteins placed by automatic annotation (unreviewed entries).

Sub-pathway: creatine from L-arginine and glycine
Step 1 of 2: glycine amidinotransferase (EC 2.1.4.1). Genes: Gatm (ASASCU_R05214, A0A7K7KK72)
  L-arginine + glycine = guanidinoacetate + L-ornithine [RHEA:13201]
